Protoporphyrin-IX biosynthesis in Corynebacterium liangguodongii

Class: Porphyrin-containing compound metabolism. Proteins placed by automatic annotation (unreviewed entries).

Sub-pathway: 5-aminolevulinate from L-glutamyl-tRNA(Glu)
Step 1 of 2: glutamyl-tRNA reductase (EC 1.2.1.70). Genes: hemA (C3E79_01295, A0A2S0WBZ5)
  (S)-4-amino-5-oxopentanoate + tRNA(Glu) + NADP(+) = L-glutamyl-tRNA(Glu) + NADPH + H(+) [RHEA:12344]
Step 2 of 2: glutamate-1-semialdehyde 2,1-aminomutase (EC 5.4.3.8). Genes: hemL (C3E79_01345, A0A2S0WC04)
  (S)-4-amino-5-oxopentanoate = 5-aminolevulinate [RHEA:14265]

Sub-pathway: coproporphyrinogen-III from 5-aminolevulinate
Step 1 of 4: porphobilinogen synthase (EC 4.2.1.24). Genes: C3E79_01310 (A0A2S0WC00)
  2 5-aminolevulinate = porphobilinogen + 2 H2O + H(+) [RHEA:24064]
Step 4 of 4: uroporphyrinogen decarboxylase (EC 4.1.1.37). Genes: hemE (C3E79_01330, A0A2S0WC78)
  uroporphyrinogen III + 4 H(+) = coproporphyrinogen III + 4 CO2 [RHEA:19865]
